Organism: Tripterygium wilfordii
Source: MapMan bin assignment (PLAZA 5.0)

Genes assigned to this bin (1):
- TWI38G1891

MapMan bin: Nucleotide metabolism > purines > catabolism > allantoinase
Identifier: 6.1.5.7
Parent bin: Nucleotide metabolism > purines > catabolism
